ATP-dependent chromatin remodeling - Heterobasidion irregulare
KEGG pathway hir03082
Organism: Heterobasidion irregulare (Eukaryotes > Fungi > Basidiomycetes > Agaricomycetes)
Derived from the reference map by orthology, which does not show that the pathway is active here.
Only part of this genome's gene assignments is listed here.
Class: Genetic Information Processing > Chromosome

Genes
HETIRDRAFT_328167: hypothetical protein [K02326; EC 2.7.7.7]
HETIRDRAFT_416483: hypothetical protein [K04499; EC 5.6.2.4]
HETIRDRAFT_245749: hypothetical protein [K05610; EC 3.4.19.12]
HETIRDRAFT_440266: hypothetical protein [K05610; EC 3.4.19.12]
HETIRDRAFT_149764: hypothetical protein [K06067; EC 3.5.1.98]
HETIRDRAFT_155388: hypothetical protein [K06067; EC 3.5.1.98]
HETIRDRAFT_243678: hypothetical protein [K11251]
HETIRDRAFT_27951: hypothetical protein [K11251]
HETIRDRAFT_326172: hypothetical protein [K11251]
HETIRDRAFT_446079: hypothetical protein [K11251]
HETIRDRAFT_320550: hypothetical protein [K11304; EC 2.3.1.48]
HETIRDRAFT_102449: hypothetical protein [K11338; EC 5.6.2.3]
HETIRDRAFT_430103: hypothetical protein [K11339]
HETIRDRAFT_312423: hypothetical protein [K11341]
HETIRDRAFT_446283: hypothetical protein [K11648]
HETIRDRAFT_318154: hypothetical protein [K11662]
HETIRDRAFT_416896: hypothetical protein [K11663]
HETIRDRAFT_307011: hypothetical protein [K11665; EC 5.6.2.-]
HETIRDRAFT_437260: hypothetical protein [K11676]
